MapMan bin: Protein homeostasis > ubiquitin-proteasome system > ubiquitin-fold protein conjugation > ubiquitin conjugation (ubiquitylation) > ubiquitin receptor regulatory protein (DA1)
Species: Tripterygium wilfordii
Database: MapMan bin assignment (PLAZA 5.0)
Identifier: 19.2.2.1.6
Parent bin: Protein homeostasis > ubiquitin-proteasome system > ubiquitin-fold protein conjugation > ubiquitin conjugation (ubiquitylation)

Genes assigned to this bin (3):
- TWI56G1187
- TWI63G1741
- TWI73G1020
